XMP biosynthesis via de novo pathway in Hungatella effluvii

Class: Purine metabolism. Proteins placed by automatic annotation (unreviewed entries).

Sub-pathway: XMP from IMP
Step 1 of 1: IMP dehydrogenase (EC 1.1.1.205). Genes: guaB (DFR60_12077, A0A2V3YA28)
  IMP + NAD(+) + H2O = XMP + NADH + H(+) [RHEA:11708]
